LOC103871579 targets
Brassica rapa, PlantRegMap

Product: transcription factor TGA9
Method: promoter motif matches that lie in conserved elements or pass the FunTFBS conservation filter

Targets with a functional binding site (FunTFBS) (42):
LOC103862354, LOC103835498, LOC103873907, LOC103828561, LOC103839694, LOC103852516, LOC103853570, LOC103848932, LOC103828410, LOC103866185, LOC103831589, LOC103855260, LOC103829669, LOC103846433, LOC103850713, LOC103857166, LOC103871392, LOC103868170, LOC103834619, LOC103867530, LOC103873661, LOC103834653, LOC103874695, LOC103846680, LOC103862005,
LOC103865275, LOC103850974, LOC103844586, LOC103855813, LOC103857951, LOC103872938, LOC103875379, LOC103867989, LOC103852355, LOC103841140, LOC103863089, LOC103855437, LOC103832219, LOC103855946, LOC103863088, LOC103830534, LOC103872811

Targets with a motif in a conserved element (209):
LOC103827579, LOC103827627, LOC103827682, LOC103827865, LOC103828063, LOC103828372, LOC103828644, LOC103830599, LOC103830895, LOC103830928, LOC103831015, LOC103832228, LOC103832301, LOC103832393, LOC103832570, LOC103832651, LOC103832661, LOC103832902, LOC103832912, LOC103833043, LOC103834021, LOC103834300, LOC103834356, LOC103834382, LOC103834564,
LOC103834743, LOC103834961, LOC103834966, LOC103835577, LOC103835711, LOC103835714, LOC103835879, LOC103836044, LOC103836148, LOC103836629, LOC103836853, LOC103836874, LOC103836963, LOC103837076, LOC103837334, LOC103837847, LOC103838092, LOC103838094, LOC103839068, LOC103839123, LOC103839274, LOC103839482, LOC103839742, LOC103840084, LOC103840841,
LOC103840845, LOC103841233, LOC103841235, LOC103841727, LOC103841818, LOC103841819, LOC103842080, LOC103842152, LOC103842689, LOC103843426, LOC103843444, LOC103843491, LOC103843522, LOC103843723, LOC103843751, LOC103843958, LOC103844115, LOC103844543, LOC103844670, LOC103844983, LOC103845047, LOC103845262, LOC103845418, LOC103845456, LOC103845804,
LOC103846130, LOC103846258, LOC103846703, LOC103846718, LOC103846721, LOC103846756, LOC103846757, LOC103846782, LOC103846846, LOC103846904, LOC103847041, LOC103847051, LOC103847086, LOC103847088, LOC103847191, LOC103847226, LOC103847540, LOC103847649, LOC103848147, LOC103849292, LOC103849551, LOC103849753, LOC103850318, LOC103850695, LOC103851096,
LOC103851194, LOC103851314, LOC103851370, LOC103851530, LOC103851552, LOC103851606, LOC103851678, LOC103852142, LOC103852945, LOC103853035, LOC103853074, LOC103853297, LOC103853794, LOC103853859, LOC103854159, LOC103854400, LOC103854924, LOC103854962, LOC103855065, LOC103855430, LOC103855581, LOC103855583, LOC103855843, LOC103856227, LOC103856285,
LOC103856343, LOC103856425, LOC103856426, LOC103856502, LOC103856503, LOC103856539, LOC103856655, LOC103857178, LOC103857213, LOC103857292, LOC103857330, LOC103857815, LOC103858116, LOC103858515, LOC103858584, LOC103858695, LOC103858708, LOC103858964, LOC103859161, LOC103859192, LOC103859253, LOC103859256, LOC103859290, LOC103859817, LOC103860098,
LOC103860118, LOC103860551, LOC103860637, LOC103860763, LOC103860852, LOC103860882, LOC103861095, LOC103861212, LOC103861348, LOC103861466, LOC103861787, LOC103861799, LOC103861858, LOC103862375, LOC103862396, LOC103862701, LOC103862731, LOC103862774, LOC103862775, LOC103862958, LOC103863493, LOC103863495, LOC103863501, LOC103864038, LOC103864039,
LOC103864501, LOC103865830, LOC103866015, LOC103866222, LOC103866471, LOC103866516, LOC103866786, LOC103868633, LOC103869292, LOC103869637, LOC103869660, LOC103869710, LOC103869838, LOC103869865, LOC103869939, LOC103870003, LOC103870261, LOC103871031, LOC103871336, LOC103871375, LOC103872346, LOC103872381, LOC103872401, LOC103872402, LOC103873010,
LOC103873465, LOC103873733, LOC103873891, LOC103874364, LOC103874524, LOC103874572, LOC103875337, LOC103875414, TRNAS-UGA
